Target: TNFRSF18
Organism: Homo sapiens
Evidence: text mining, prediction, high-throughput screens or automatic expansion of pathway diagrams; not curated as such by hand
Identifier: Q9Y5U5
Protein name: Tumor necrosis factor receptor superfamily member 18

Text-mined or predicted regulation:
- E2F4 (Transcription factor E2F4) regulates transcription of TNFRSF18 [PAZAR, DoRothEA confidence D; PMID 21247883]
- NFKB1 (Nuclear factor NF-kappa-B p105 subunit) induces transcription of TNFRSF18 [ExTRI; PMID 18832697]
- NFKB1 complex induces transcription of TNFRSF18 [ExTRI; PMID 18832697]
- NFKB1+NFKB2 complex induces transcription of TNFRSF18 [ExTRI; PMID 18832697]
- NFKB1+REL complex induces transcription of TNFRSF18 [ExTRI; PMID 18832697]
- NFKB1+RELA complex induces transcription of TNFRSF18 [ExTRI; PMID 18832697]
- NFKB1+RELB complex induces transcription of TNFRSF18 [ExTRI; PMID 18832697]
- NFKB2 complex induces transcription of TNFRSF18 [ExTRI; PMID 18832697]
- NFKB2+REL complex induces transcription of TNFRSF18 [ExTRI; PMID 18832697]
- NFKB2+RELA complex induces transcription of TNFRSF18 [ExTRI; PMID 18832697]
- NFKB2+RELB complex induces transcription of TNFRSF18 [ExTRI; PMID 18832697]
- REL complex induces transcription of TNFRSF18 [ExTRI; PMID 18832697]
- REL (Proto-oncogene c-Rel) induces transcription of TNFRSF18 [ExTRI; PMID 18832697]
- RELA complex induces transcription of TNFRSF18 [ExTRI; PMID 18832697]
- RELA (Transcription factor p65) induces transcription of TNFRSF18 [ExTRI; PMID 18832697]
- RELA+RELB complex induces transcription of TNFRSF18 [ExTRI; PMID 18832697]
- RELB complex induces transcription of TNFRSF18 [ExTRI; PMID 18832697]
- REL+RELA complex induces transcription of TNFRSF18 [ExTRI; PMID 18832697]
- REL+RELB complex induces transcription of TNFRSF18 [ExTRI; PMID 18832697]
- Transcription factors without a cited paper, each regulates transcription of TNFRSF18: BHLHE22, MAF, THAP1, ZBTB7A, ZEB1 [ReMap, DoRothEA confidence D]; EGR1 [PAZAR, ReMap, DoRothEA confidence B]; FOS, TFAP2C [PAZAR, DoRothEA confidence D]; SPI1 [IntAct, DoRothEA confidence D]